One subsystem of 2592068.3 (emmamglass/ProbioticsAndWomensHealth), a genome-scale metabolic model of Tsukamurella conjunctivitidis: 8 reactions and 16 genes.
The model file names no subsystems; reactions are grouped by the subsystem or pathway that their identifiers have in BiGG, VMH, KEGG or MetaCyc, so a group may be only a fragment of its pathway.
Gene identifiers with a prefix, such as mdx:BTO20_12475, appear to be sequence matches in KEGG and can belong to other species.

- 2-Phenyl-1,3-propanediol monocarbamate + NAD <-> 3-Carbamoyl-2-phenylpropionaldehyde + NADH + H+ in the cytosol. 2-phenyl-1,3-propanediol monocarbamate:NAD+ oxidoreductase (EC 1.1.1.1), encoded by mdx:BTO20_12475 or lic:LIC_11586 or nfa:NFA_35620 or sve:SVEN_6776 or lbj:LBJ_2359 or nzo:SAMEA4504057_0298 or rpb:RPB_1148 or rpe:RPE_2019 or rha:RHA1_ro11170 or ret:RHE_PF00203 or pca:Pcar_2506 or tpr:Tpau_3448.
- 4-Hydroxy-5-phenyltetrahydro-1,3-oxazin-2-one + NAD -> 5-Phenyl-1,3-oxazinane-2,4-dione + NADH + H+ in the cytosol. 4-hydroxy-5-phenyltetrahydro-1,3-oxazin-2-one:NAD+ oxidoreductase (EC 1.1.1.1), encoded by mdx:BTO20_12475 or lic:LIC_11586 or nfa:NFA_35620 or sve:SVEN_6776 or lbj:LBJ_2359 or nzo:SAMEA4504057_0298 or rpb:RPB_1148 or rpe:RPE_2019 or rha:RHA1_ro11170 or ret:RHE_PF00203 or pca:Pcar_2506 or tpr:Tpau_3448.
- Aldophosphamide + NADH + H+ <-> Alcophosphamide + NAD in the cytosol. alcophosphamide:NAD+ oxidoreductase (EC 1.1.1.1), encoded by mdx:BTO20_12475 or lic:LIC_11586 or nfa:NFA_35620 or sve:SVEN_6776 or lbj:LBJ_2359 or nzo:SAMEA4504057_0298 or rpb:RPB_1148 or rpe:RPE_2019 or rha:RHA1_ro11170 or ret:RHE_PF00203 or pca:Pcar_2506 or tpr:Tpau_3448.
- Tamoxifen + NADPH + O2 <-> Tamoxifen N-oxide + H2O + NADP in the cytosol. tamoxifen,NADPH:oxygen oxidoreductase (N-oxide-forming) (EC 1.14.13.8), encoded by kit:CFP65_0598.
- GSH + Aldophosphamide <-> 4-Glutathionyl cyclophosphamide + H2O in the cytosol. 4-Glutathionyl Cyclophosphamide Hydrolase (EC 2.5.1.18), encoded by syh:Syncc8109_0991 or hsi:BOX17_13615.
- Demethylcitalopram + H2O + O2 -> Citalopram aldehyde + H2O2 + Methanamine in the cytosol. Demethylcitalopram:Oxygen Oxidoreductase(Deaminating)(Flavin-Containing) (EC 1.4.3.4), encoded by mab:MAB_2659.
- Citalopram + H2O + O2 <-> (CH3)2NH + H2O2 + Citalopram aldehyde in the cytosol. Citalopram:oxygen oxidoreductase(deaminating)(flavin-containing) (EC 1.4.3.4), encoded by mab:MAB_2659.
- Didemethylcitalopram + H2O + O2 -> NH3 + H2O2 + Citalopram aldehyde in the cytosol. Didemethylcitalopram:Oxygen Oxidoreductase(Deaminating)(Flavin-Containing) (EC 1.4.3.4), encoded by mab:MAB_2659.

Genes: mdx:BTO20_12475, lic:LIC_11586, nfa:NFA_35620, sve:SVEN_6776, lbj:LBJ_2359, nzo:SAMEA4504057_0298, rpb:RPB_1148, rpe:RPE_2019, rha:RHA1_ro11170, ret:RHE_PF00203, pca:Pcar_2506, tpr:Tpau_3448, kit:CFP65_0598, syh:Syncc8109_0991, hsi:BOX17_13615, mab:MAB_2659

Subsystem: Drug metabolism - cytochrome P450